L-histidine biosynthesis in Arenimonas composti TR7-09 = DSM 18010

Class: Amino-acid biosynthesis. Proteins placed by automatic annotation (unreviewed entries).

Sub-pathway: L-histidine from 5-phospho-alpha-D-ribose 1-diphosphate
Step 1 of 9: ATP phosphoribosyltransferase (EC 2.4.2.17). Genes: hisG (P873_01095, A0A091BX81)
  1-(5-phospho-beta-D-ribosyl)-ATP + diphosphate = 5-phospho-alpha-D-ribose 1-diphosphate + ATP [RHEA:18473]
Step 3 of 9: phosphoribosyl-AMP cyclohydrolase (EC 3.5.4.19); phosphoribosyl-ATP diphosphatase (EC 3.6.1.31). Genes: hisI (P873_01130, A0A091BBT6)
  1-(5-phospho-beta-D-ribosyl)-5'-AMP + H2O = 1-(5-phospho-beta-D-ribosyl)-5-[(5-phospho-beta-D-ribosylamino)methylideneamino]imidazole-4-carboxamide [RHEA:20049]
  1-(5-phospho-beta-D-ribosyl)-ATP + H2O = 1-(5-phospho-beta-D-ribosyl)-5'-AMP + diphosphate + H(+) [RHEA:22828]
Step 4 of 9: 1-(5-phosphoribosyl)-5-[(5-phosphoribosylamino)methylideneamino]imidazole-4-carboxamide isomerase (EC 5.3.1.16). Genes: hisA (P873_01120, A0A091BX89)
  1-(5-phospho-beta-D-ribosyl)-5-[(5-phospho-beta-D-ribosylamino)methylideneamino]imidazole-4-carboxamide = 5-[(5-phospho-1-deoxy-D-ribulos-1-ylimino)methylamino]-1-(5-phospho-beta-D-ribosyl)imidazole-4-carboxamide [RHEA:15469]
Step 5 of 9: imidazole glycerol-phosphate synthase (EC 4.3.2.10). Genes: P873_01125 (A0A091BB57)
  5-[(5-phospho-1-deoxy-D-ribulos-1-ylimino)methylamino]-1-(5-phospho-beta-D-ribosyl)imidazole-4-carboxamide + L-glutamine = D-erythro-1-(imidazol-4-yl)glycerol 3-phosphate + 5-amino-1-(5-phospho-beta-D-ribosyl)imidazole-4-carboxamide + L-glutamate + H(+) [RHEA:24793]
Step 5 of 9: imidazole glycerol-phosphate synthase (EC 4.3.2.10); glutaminase (EC 3.5.1.2). Genes: hisH (P873_01115, A0A091BDR2)
  5-[(5-phospho-1-deoxy-D-ribulos-1-ylimino)methylamino]-1-(5-phospho-beta-D-ribosyl)imidazole-4-carboxamide + L-glutamine = D-erythro-1-(imidazol-4-yl)glycerol 3-phosphate + 5-amino-1-(5-phospho-beta-D-ribosyl)imidazole-4-carboxamide + L-glutamate + H(+) [RHEA:24793]
  L-glutamine + H2O = L-glutamate + NH4(+) [RHEA:15889]
Step 6 of 9: imidazoleglycerol-phosphate dehydratase (EC 4.2.1.19); histidinol-phosphatase (EC 3.1.3.15). Genes: hisB (P873_01110, A0A091B8I4)
  D-erythro-1-(imidazol-4-yl)glycerol 3-phosphate = 3-(imidazol-4-yl)-2-oxopropyl phosphate + H2O [RHEA:11040]
  L-histidinol phosphate + H2O = L-histidinol + phosphate [RHEA:14465]
Step 7 of 9: histidinol-phosphate transaminase (EC 2.6.1.9). Genes: hisC (P873_02270, A0A091B122), hisC (P873_01105, A0A091BBS5)
  L-histidinol phosphate + 2-oxoglutarate = 3-(imidazol-4-yl)-2-oxopropyl phosphate + L-glutamate [RHEA:23744]
Step 9 of 9: histidinol dehydrogenase (EC 1.1.1.23). Genes: hisD (P873_01100, A0A091BB43)
  L-histidinol + 2 NAD(+) + H2O = L-histidine + 2 NADH + 3 H(+) [RHEA:20641]
